Prupe.3G240200 targets
Prunus persica, PlantRegMap

Method: promoter motif matches that lie in conserved elements or pass the FunTFBS conservation filter

Targets with a functional binding site (FunTFBS) (83):
Prupe.2G264000, Prupe.7G208400, Prupe.2G174400, Prupe.4G012500, Prupe.3G014300, Prupe.3G196700, Prupe.5G203000, Prupe.8G172500, Prupe.8G129400, Prupe.7G267000, Prupe.5G200400, Prupe.4G243800, Prupe.7G232700, Prupe.6G332700, Prupe.7G082400, Prupe.1G129300, Prupe.4G069500, Prupe.1G555100, Prupe.5G107000, Prupe.3G285200, Prupe.2G284100, Prupe.5G103200, Prupe.7G041600, Prupe.7G063500, Prupe.8G215400,
Prupe.1G418500, Prupe.7G136400, Prupe.2G023100, Prupe.1G454300, Prupe.2G277800, Prupe.5G188200, Prupe.3G245100, Prupe.8G127600, Prupe.6G275100, Prupe.2G308700, Prupe.1G305900, Prupe.6G153400, Prupe.6G057100, Prupe.8G127800, Prupe.5G000200, Prupe.1G410000, Prupe.2G148100, Prupe.3G293200, Prupe.7G001400, Prupe.8G218000, Prupe.1G073200, Prupe.7G226500, Prupe.1G131300, Prupe.2G247300, Prupe.1G217400,
Prupe.5G020100, Prupe.6G328900, Prupe.3G093100, Prupe.5G184900, Prupe.4G036700, Prupe.8G001000, Prupe.7G238300, Prupe.6G301600, Prupe.2G010300, Prupe.1G555200, Prupe.2G215800, Prupe.1G191800, Prupe.1G527400, Prupe.3G140000, Prupe.1G459100, Prupe.2G083600, Prupe.1G373300, Prupe.1G369800, Prupe.3G255700, Prupe.6G321600, Prupe.1G544000, Prupe.6G241900, Prupe.1G528500, Prupe.1G264000, Prupe.5G017700,
Prupe.1G153200, Prupe.8G164600, Prupe.1G472000, Prupe.1G033200, Prupe.2G143000, Prupe.8G127700, Prupe.1G122300, Prupe.5G038300

Targets with a motif in a conserved element (281):
Prupe.2G180700, Prupe.1G005400, Prupe.5G064400, Prupe.1G196600, Prupe.4G020800, Prupe.8G193100, Prupe.6G104400, Prupe.3G157100, Prupe.4G144000, Prupe.8G127400, Prupe.2G011300, Prupe.1G216500, Prupe.7G256100, Prupe.4G168800, Prupe.7G127000, Prupe.1G495400, Prupe.2G256800, Prupe.5G081600, Prupe.7G133400, Prupe.6G239700, Prupe.8G197700, Prupe.7G172500, Prupe.6G163700, Prupe.2G288100, Prupe.6G029400,
Prupe.1G395300, Prupe.6G340400, Prupe.1G462600, Prupe.7G115400, Prupe.4G051400, Prupe.3G057200, Prupe.4G079700, Prupe.1G484400, Prupe.1G521000, Prupe.4G138200, Prupe.6G005800, Prupe.7G153700, Prupe.4G061400, Prupe.6G145500, Prupe.1G298400, Prupe.7G248500, Prupe.4G061500, Prupe.5G128900, Prupe.5G000700, Prupe.1G412100, Prupe.6G250600, Prupe.3G113800, Prupe.6G137400, Prupe.6G065500, Prupe.1G385900,
Prupe.1G034300, Prupe.5G210200, Prupe.7G229900, Prupe.5G161300, Prupe.7G142900, Prupe.4G215800, Prupe.1G309000, Prupe.6G313000, Prupe.4G187100, Prupe.1G189800, Prupe.6G173400, Prupe.3G188300, Prupe.2G062400, Prupe.6G337300, Prupe.6G085200, Prupe.4G061000, Prupe.4G062600, Prupe.4G071900, Prupe.6G054700, Prupe.8G017900, Prupe.6G232500, Prupe.4G243900, Prupe.1G049200, Prupe.1G314000, Prupe.1G580600,
Prupe.1G063300, Prupe.3G073400, Prupe.6G111400, Prupe.3G155600, Prupe.4G093100, Prupe.5G098800, Prupe.4G064000, Prupe.5G201400, Prupe.6G070200, Prupe.6G059500, Prupe.3G226900, Prupe.5G110100, Prupe.1G137800, Prupe.2G306800, Prupe.8G119500, Prupe.7G240700, Prupe.5G010800, Prupe.6G101600, Prupe.7G194600, Prupe.2G043600, Prupe.8G270700, Prupe.3G006000, Prupe.5G206400, Prupe.4G116700, Prupe.5G173100,
Prupe.4G033900, Prupe.1G026400, Prupe.5G061000, Prupe.1G234800, Prupe.2G229500, Prupe.7G079000, Prupe.7G166200, Prupe.8G082100, Prupe.4G211600, Prupe.4G102200, Prupe.6G291400, Prupe.6G104300, Prupe.8G216800, Prupe.5G151700, Prupe.3G226700, Prupe.6G035500, Prupe.8G158000, Prupe.1G056900, Prupe.I005500, Prupe.3G035600, Prupe.4G210400, Prupe.4G021400, Prupe.2G258900, Prupe.2G252700, Prupe.5G082300,
Prupe.8G048700, Prupe.7G059600, Prupe.5G039600, Prupe.3G246700, Prupe.7G146700, Prupe.3G103700, Prupe.6G332900, Prupe.2G314800, Prupe.4G197600, Prupe.4G222100, Prupe.6G331500, Prupe.1G152400, Prupe.4G090200, Prupe.4G271200, Prupe.2G311700, Prupe.1G340300, Prupe.7G165000, Prupe.5G183200, Prupe.6G210600, Prupe.8G057700, Prupe.5G239600, Prupe.7G027900, Prupe.1G382900, Prupe.6G193300, Prupe.1G011200,
Prupe.7G183000, Prupe.3G172600, Prupe.4G013700, Prupe.2G183100, Prupe.6G182500, Prupe.6G337600, Prupe.6G004100, Prupe.8G232000, Prupe.4G019200, Prupe.8G165600, Prupe.1G281700, Prupe.4G243500, Prupe.5G114100, Prupe.3G204400, Prupe.5G178300, Prupe.2G254900, Prupe.7G200800, Prupe.5G166200, Prupe.6G248700, Prupe.5G176300, Prupe.1G378200, Prupe.1G148700, Prupe.7G231100, Prupe.2G255000, Prupe.8G201900,
Prupe.4G114000, Prupe.4G088200, Prupe.6G226100, Prupe.6G092600, Prupe.1G311700, Prupe.3G042000, Prupe.5G032400, Prupe.8G031200, Prupe.2G182200, Prupe.1G132700, Prupe.5G089500, Prupe.2G214300, Prupe.6G182400, Prupe.2G285600, Prupe.2G075400, Prupe.3G262600, Prupe.7G120600, Prupe.8G013900, Prupe.4G048900, Prupe.7G254600, Prupe.1G405600, Prupe.4G239300, Prupe.7G102100, Prupe.8G083100, Prupe.4G150400,
Prupe.2G307500, Prupe.7G226800, Prupe.5G241100, Prupe.2G147000, Prupe.5G111000, Prupe.3G050200, Prupe.4G158500, Prupe.6G238300, Prupe.8G189800, Prupe.8G230700, Prupe.1G177300, Prupe.1G094400, Prupe.6G267100, Prupe.4G099600, Prupe.4G084700, Prupe.2G291400, Prupe.8G197800, Prupe.1G490600, Prupe.1G553900, Prupe.6G179400, Prupe.5G066500, Prupe.4G267000, Prupe.3G285000, Prupe.4G249900, Prupe.7G232200,
Prupe.7G243700, Prupe.7G133200, Prupe.8G239300, Prupe.1G371800, Prupe.4G023000, Prupe.3G178500, Prupe.5G069100, Prupe.6G003500, Prupe.6G217300, Prupe.8G180900, Prupe.1G070500, Prupe.1G304200, Prupe.5G146500, Prupe.4G050800, Prupe.7G014500, Prupe.8G216500, Prupe.8G211500, Prupe.7G167000, Prupe.2G257600, Prupe.4G064700, Prupe.2G200400, Prupe.1G258200, Prupe.8G137900, Prupe.1G221900, Prupe.1G145700,
Prupe.7G154700, Prupe.2G286500, Prupe.3G206700, Prupe.5G183400, Prupe.8G091900, Prupe.3G118100, Prupe.5G225100, Prupe.1G101900, Prupe.1G431000, Prupe.5G113800, Prupe.6G183400, Prupe.4G079800, Prupe.5G013800, Prupe.5G066400, Prupe.6G352600, Prupe.3G046900, Prupe.7G018600, Prupe.3G248600, Prupe.5G093200, Prupe.3G291300, Prupe.1G114800, Prupe.8G172400, Prupe.2G257400, Prupe.5G072500, Prupe.6G264600,
Prupe.7G059700, Prupe.1G544200, Prupe.3G052700, Prupe.5G029900, Prupe.3G131700, Prupe.1G247100
